Organism: Grimontia marina. Proteins placed by automatic annotation (unreviewed entries).

Sub-pathway: indole and pyruvate from L-tryptophan
Step 1 of 1: tryptophanase (EC 4.1.99.1). Genes: tnaA (GMA8713_03106, A0A128FDT5)
  L-tryptophan + H2O = indole + pyruvate + NH4(+) [RHEA:19553]

Pathway: L-tryptophan degradation via pyruvate pathway (amino-acid degradation) in Grimontia marina.
